Organism: Trochodendron aralioides
Source: MapMan bin assignment (PLAZA 5.0)

Genes assigned to this bin (2):
- TAR624G1445
- TAR626G1263

MapMan bin: Protein homeostasis > ubiquitin-proteasome system > ubiquitin-fold protein conjugation > ubiquitin conjugation (ubiquitylation) > ubiquitin-ligase E3 activities > RING-domain E3 ligase activities > E3 ubiquitin ligase (BRG)
Identifier: 19.2.2.1.4.3.11
Parent bin: Protein homeostasis > ubiquitin-proteasome system > ubiquitin-fold protein conjugation > ubiquitin conjugation (ubiquitylation) > ubiquitin-ligase E3 activities > RING-domain E3 ligase activities
